Base excision repair - Candidatus Planktophila vernalis
KEGG pathway pvn03410
Organism: Candidatus Planktophila vernalis (Prokaryotes > Bacteria > Actinomycetota > Planktophila)
Derived from the reference map by orthology, which does not show that the pathway is active here.
Class: Genetic Information Processing > Replication and repair

Base excision repair (BER) is the predominant DNA damage repair pathway for the processing of small base lesions, derived from oxidation and alkylation damages. BER is normally defined as DNA repair initiated by lesion-specific DNA glycosylases and completed by either of the two sub-pathways: short-patch BER where only one nucleotide is replaced and long-patch BER where 2-13 nucleotides are replaced. Each sub-pathway of BER relies on the formation of protein complexes that assemble at the site of the DNA lesion and facilitate repair in a coordinated fashion. This process of complex formation appears to provide an increase in specificity and efficiency to the BER pathway, thereby facilitating the maintenance of genome integrity by preventing the accumulation of highly toxic repair intermediates.

## Genes
A7sIIA15_00310: endonuclease III [K10773; EC 3.2.2.-, 4.2.99.18]
A7sIIA15_03550: uracil-DNA glycosylase [K03648; EC 3.2.2.27]
A7sIIA15_00555: A/G-specific adenine glycosylase [K03575; EC 3.2.2.31]
A7sIIA15_05440: DNA-3-methyladenine glycosylase II [K01247; EC 3.2.2.21]
A7sIIA15_04400: deoxyribonuclease IV [K01151; EC 3.1.21.2]
A7sIIA15_02295: DNA ligase (NAD+) [K01972; EC 6.5.1.2]
